Biotin metabolism - Drepanopeziza brunnea
KEGG pathway mbe00780
Organism: Drepanopeziza brunnea (Eukaryotes > Fungi > Ascomycetes > Leotiomycetes)
Projected from a reference pathway through KEGG orthologs, so not all of it need apply to this organism.
Class: Metabolism > Metabolism of cofactors and vitamins

Biotin biosynthesis, pimeloyl-ACP/CoA => biotin (module M00123, complete in this genome)
1. Pimeloyl-[acyl-carrier protein] => 8-Amino-7-oxononanoate. Pimeloyl-[acyl-carrier protein] + L-Alanine <=> 8-Amino-7-oxononanoate + Acyl-carrier protein + CO2 (R10124, EC 2.3.1.47). Catalysed by 8-amino-7-oxononanoate synthase: MBM_09315.
2. New starting compound: Pimeloyl-CoA => 8-Amino-7-oxononanoate. Pimeloyl-CoA + L-Alanine <=> 8-Amino-7-oxononanoate + CoA + CO2 (R03210, EC 2.3.1.47). Catalysed by 8-amino-7-oxononanoate synthase: MBM_09315.
3. 8-Amino-7-oxononanoate => 7,8-Diaminononanoate. S-Adenosyl-L-methionine + 8-Amino-7-oxononanoate <=> S-Adenosyl-4-methylthio-2-oxobutanoate + 7,8-Diaminononanoate (R03231, EC 2.6.1.62). Catalysed by bifunctional dethiobiotin synthetase / spermidine---8-amino-7-oxononanoate transaminase: MBM_09317.
4. 7,8-Diaminononanoate => Dethiobiotin. ATP + 7,8-Diaminononanoate + CO2 <=> ADP + Orthophosphate + Dethiobiotin (R03182, EC 6.3.3.3). Catalysed by bifunctional dethiobiotin synthetase / spermidine---8-amino-7-oxononanoate transaminase: MBM_09317.
5. Dethiobiotin => Biotin. Dethiobiotin + Sulfur donor + 2 S-Adenosyl-L-methionine + 2 e- + 2 H+ <=> Biotin + 2 L-Methionine + 2 5'-Deoxyadenosine (R01078, EC 2.8.1.6). Catalysed by biotin synthase: MBM_09316.

Further reactions
- Malonyl-[acp] methyl ester => 3-Ketoglutaryl-[acp] methyl ester. Malonyl-[acp] methyl ester + Malonyl-[acyl-carrier protein] <=> 3-Ketoglutaryl-[acp] methyl ester + CO2 + Acyl-carrier protein (R10115, EC 2.3.1.179). Catalysed by 3-oxoacyl-[acyl-carrier-protein] synthase II: MBM_00400.
- 3-Ketoglutaryl-[acp] methyl ester => 3-Hydroxyglutaryl-[acp] methyl ester. 3-Ketoglutaryl-[acp] methyl ester + NADPH + H+ <=> 3-Hydroxyglutaryl-[acp] methyl ester + NADP+ (R10116, EC 1.1.1.100). Catalysed by 3-oxoacyl-[acyl-carrier protein] reductase: MBM_03350, MBM_07651, MBM_08691.
- Glutaryl-[acp] methyl ester => 3-Ketopimeloyl-[acp] methyl ester. Glutaryl-[acp] methyl ester + Malonyl-[acyl-carrier protein] <=> 3-Ketopimeloyl-[acp] methyl ester + CO2 + Acyl-carrier protein (R10119, EC 2.3.1.179). Catalysed by 3-oxoacyl-[acyl-carrier-protein] synthase II: MBM_00400.
- 3-Ketopimeloyl-[acp] methyl ester => 3-Hydroxypimeloyl-[acp] methyl ester. 3-Ketopimeloyl-[acp] methyl ester + NADPH + H+ <=> 3-Hydroxypimeloyl-[acp] methyl ester + NADP+ (R10120, EC 1.1.1.100). Catalysed by 3-oxoacyl-[acyl-carrier protein] reductase: MBM_03350, MBM_07651, MBM_08691.
- 8-Amino-7-(carboxyamino)nonanoate => Dethiobiotin. 8-Amino-7-(carboxyamino)nonanoate + ATP <=> Dethiobiotin + ADP + Orthophosphate (R12934, EC 6.3.3.3). Catalysed by bifunctional dethiobiotin synthetase / spermidine---8-amino-7-oxononanoate transaminase: MBM_09317.
- 8-Amino-7-oxononanoate => 7,8-Diaminononanoate. Spermidine + 8-Amino-7-oxononanoate <=> N-(3-Aminopropyl)-4-aminobutanal + 7,8-Diaminononanoate (R13517, EC 2.6.1.127). Catalysed by bifunctional dethiobiotin synthetase / spermidine---8-amino-7-oxononanoate transaminase: MBM_09317.
- Biotin => Biotinyl-5'-AMP. ATP + Biotin <=> Diphosphate + Biotinyl-5'-AMP (R01074, EC 6.3.4.10, 6.3.4.11, 6.3.4.15, 6.3.4.9). Catalysed by biotin---protein ligase: MBM_09693.
- Biotinyl-5'-AMP => Holo-[carboxylase]. Biotinyl-5'-AMP + Apo-[carboxylase] <=> AMP + Holo-[carboxylase] (R05145, EC 6.3.4.10, 6.3.4.11, 6.3.4.15, 6.3.4.9). Catalysed by biotin---protein ligase: MBM_09693.

Modules complete in this genome
- Biotin biosynthesis, pimeloyl-ACP/CoA => biotin (M00123)
